Organism: Candidatus Burkholderia verschuerenii. Proteins placed by automatic annotation (unreviewed entries).

Member: glucosamine-1-phosphate N-acetyltransferase (EC 2.3.1.157); UDP-N-acetylglucosamine diphosphorylase (EC 2.7.7.23). Genes: glmU (BVER_05295, A0A0L0MF43)
  alpha-D-glucosamine 1-phosphate + acetyl-CoA = N-acetyl-alpha-D-glucosamine 1-phosphate + CoA + H(+) [RHEA:13725]
  N-acetyl-alpha-D-glucosamine 1-phosphate + UTP + H(+) = UDP-N-acetyl-alpha-D-glucosamine + diphosphate [RHEA:13509]
Member: UDP-3-O-(3-hydroxymyristoyl)glucosamine N-acyltransferase (EC 2.3.1.191). Genes: lpxD (BVER_06044, A0A0L0MH89)
  a UDP-3-O-[(3R)-3-hydroxyacyl]-alpha-D-glucosamine + a (3R)-hydroxyacyl-[ACP] = a UDP-2-N,3-O-bis[(3R)-3-hydroxyacyl]-alpha-D-glucosamine + holo-[ACP] + H(+) [RHEA:53836]
Member: lipid-A-disaccharide synthase (EC 2.4.1.182). Genes: lpxB (BVER_06047, A0A0L0MH58)
  a lipid X + a UDP-2-N,3-O-bis[(3R)-3-hydroxyacyl]-alpha-D-glucosamine = a lipid A disaccharide + UDP + H(+) [RHEA:67828]

Pathway: LPS lipid A biosynthesis (bacterial outer membrane biogenesis) in Candidatus Burkholderia verschuerenii.
